Acetyl-CoA biosynthesis in Metamycoplasma canadense

Class: Metabolic intermediate biosynthesis. Proteins placed by automatic annotation (unreviewed entries).

Sub-pathway: acetyl-CoA from acetate
Step 1 of 2: acetate kinase (EC 2.7.2.1). Genes: ackA (MCAN360_0330, A0A077L5I3)
  acetate + ATP = acetyl phosphate + ADP [RHEA:11352]
